One subsystem of AGORA2 Selenomonas flueggei ATCC 43531, a genome-scale metabolic model of Selenomonas flueggei ATCC 43531, version 2.01: 29 reactions and 19 genes.

- Acetyl-CoA + D-Glucosamine 1-phosphate → N-Acetyl-D-glucosamine 1-phosphate + CoA + H+ in the cytosol. glucosamine-1-phosphate N-acetyltransferase (EC 2.3.1.157), encoded by HMPREF0908_RS09435 and HMPREF0908_RS09435.
- Glycerol 3-phosphate + fa6coa,Iso-C16:0 CoA Isohexadecanoyl-CoA ⇌ 1-hexadecanoyl-sn-glycerol 3-phosphate + CoA in the cytosol. Hexadecanoyl(palmitoyl)-glycerol-3-phosphate O-acyltransferase, encoded by HMPREF0908_RS01365 and HMPREF0908_RS01025.
- D-Glucosamine 1-phosphate ⇌ D-Glucosamine 6-phosphate in the cytosol. phosphoglucosamine mutase (EC 5.4.2.10), encoded by HMPREF0908_RS03690.
- Glycerol 3-phosphate + Stearoyl-CoA (n-C18:0CoA) → 1-octadecanoyl-sn-glycerol 3-phosphate + CoA in the cytosol. Stearoyl-glycerol-3-phosphate O-acyltransferase, encoded by HMPREF0908_RS01025 and HMPREF0908_RS01365.
- Glycerol 3-phosphate + Tetradecanoyl-CoA (n-C14:0CoA) ⇌ 1-tetradecanoyl-sn-glycerol 3-phosphate + CoA in the cytosol. Tetradecanoyl-CoA(myristoyl)-glycerol-3-phosphate O-acyltransferase, encoded by HMPREF0908_RS01365 and HMPREF0908_RS01025.
- dTDP-4-dehydro-6-deoxy-alpha-D-glucose(2-) → dTDP-4-dehydro-6-deoxy-L-mannose(2-) in the cytosol. DTDP-4-Dehydrorhamnose 3, 5-Epimerase (EC 5.1.3.13), encoded by HMPREF0908_RS02120 or HMPREF0908_RS07485.
- Myristoyllipoteichoic acid (n=24), linked, unsubstituted + 24 UDP-N-acetyl-alpha-D-glucosamine(2-) ⇌ 24 H+ + Myristoyllipoteichoic acid (n=24), linked, N-acetyl-D-glucosamine + 24 UDP in the cytosol. myristoyl-lipoteichoic acid synthesis (n=24), linked, N-acetylglucosamine substituted (EC 2.7.8.-), encoded by HMPREF0908_RS04290 or HMPREF0908_RS04565.
- Palmitoyllipoteichoic acid (n=24), linked, unsubstituted + 24 UDP-N-acetyl-alpha-D-glucosamine(2-) ⇌ 24 H+ + Palmitoyllipoteichoic acid (n=24), linked, N-acetyl-D-glucosamine + 24 UDP in the cytosol. palmitoyl-lipoteichoic acid synthesis (n=24), linked, N-acetylglucosamine substituted (EC 2.7.8.-), encoded by HMPREF0908_RS04290 or HMPREF0908_RS04565.
- Stearoyllipoteichoic acid (n=24), linked, unsubstituted + 24 UDP-N-acetyl-alpha-D-glucosamine(2-) ⇌ 24 H+ + Stearoyllipoteichoic acid (n=24), linked, N-acetyl-D-glucosamine + 24 UDP in the cytosol. stearoyl-lipoteichoic acid synthesis (n=24), linked, N-acetylglucosamine substituted (EC 2.7.8.-), encoded by HMPREF0908_RS04290 or HMPREF0908_RS04565.
- Anteisopentadecanoyllipoteichoic acid (n=24), linked, unsubstituted + 24 UDP-N-acetyl-alpha-D-glucosamine(2-) ⇌ Anteisopentadecanoyllipoteichoic acid (n=24), linked, N-acetyl-D-glucosamine + 24 H+ + 24 UDP in the cytosol. anteisopentadecanoyl-lipoteichoic acid synthesis (n=24), linked, N-acetylglucosamine substituted (EC 2.7.8.-), encoded by HMPREF0908_RS04290 or HMPREF0908_RS04565.
- Anteisoheptadecanoyllipoteichoic acid (n=24), linked, unsubstituted + 24 UDP-N-acetyl-alpha-D-glucosamine(2-) ⇌ Anteisoheptadecanoyllipoteichoic acid (n=24), linked, N-acetyl-D-glucosamine + 24 H+ + 24 UDP in the cytosol. anteisoheptadecanoyl-lipoteichoic acid synthesis (n=24), linked, N-acetylglucosamine substituted (EC 2.7.8.-), encoded by HMPREF0908_RS04290 or HMPREF0908_RS04565.
- Isotetradecanoyllipoteichoic acid (n=24), linked, unsubstituted + 24 UDP-N-acetyl-alpha-D-glucosamine(2-) ⇌ 24 H+ + Isotetradecanoyllipoteichoic acid (n=24), linked, N-acetyl-D-glucosamine + 24 UDP in the cytosol. isotetradecanoyl-lipoteichoic acid synthesis (n=24), linked, N-acetylglucosamine substituted (EC 2.7.8.-), encoded by HMPREF0908_RS04565 or HMPREF0908_RS04290.
- Isopentadecanoyllipoteichoic acid (n=24), linked, unsubstituted + 24 UDP-N-acetyl-alpha-D-glucosamine(2-) ⇌ 24 H+ + Isopentadecanoyllipoteichoic acid (n=24), linked, N-acetyl-D-glucosamine + 24 UDP in the cytosol. isopentadecanoyl-lipoteichoic acid synthesis (n=24), linked, N-acetylglucosamine substituted (EC 2.7.8.-), encoded by HMPREF0908_RS04290 or HMPREF0908_RS04565.
- Isohexadecanoyllipoteichoic acid (n=24), linked, unsubstituted + 24 UDP-N-acetyl-alpha-D-glucosamine(2-) ⇌ 24 H+ + Isohexadecanoyllipoteichoic acid (n=24), linked, N-acetyl-D-glucosamine + 24 UDP in the cytosol. isohexadecanoyl-lipoteichoic acid synthesis (n=24), linked, N-acetylglucosamine substituted (EC 2.7.8.-), encoded by HMPREF0908_RS04290 or HMPREF0908_RS04565.
- Isoheptadecanoyllipoteichoic acid (n=24), linked, unsubstituted + 24 UDP-N-acetyl-alpha-D-glucosamine(2-) ⇌ 24 H+ + Isoheptadecanoyllipoteichoic acid (n=24), linked, N-acetyl-D-glucosamine + 24 UDP in the cytosol. isoheptadecanoyl-lipoteichoic acid synthesis (n=24), linked, N-acetylglucosamine substituted (EC 2.7.8.-), encoded by HMPREF0908_RS04565 or HMPREF0908_RS04290.
- 45 UDP-N-acetyl-D-galactosamine(2-) + 45 UDP-D-glucuronate ⇌ 45 H+ + teichuronic acid (GlcA + GalNac, 45 repeating unit) + 45 UDP + 45 UMP in the cytosol. teichuronic acid n=45 unlinked GalNAc-GlcA repeated, encoded by unknown genes and HMPREF0908_RS08480 and unknown gene.
- H+ + NADPH + UDP-N-acetyl-3-O-(1-carboxyvinyl)-D-glucosamine → NADP+ + UDP-N-acetylmuramate in the cytosol. UDP-N-acetylenolpyruvoylglucosamine reductase (EC 1.1.1.158), encoded by HMPREF0908_RS00535.
- L-alanine + ATP + UDP-N-acetylmuramate → ADP + H+ + phosphate + UDP-N-acetylmuramoyl-L-alanine in the cytosol. UDP-N-acetylmuramoyl-L-alanine synthetase (EC 6.3.2.8), encoded by HMPREF0908_RS02990.
- ATP + D-Glutamate + UDP-N-acetylmuramoyl-L-alanine → ADP + H+ + phosphate + UDP-N-acetylmuramoyl-L-alanyl-D-glutamate in the cytosol. UDP-N-acetylmuramoyl-L-alanyl-D-glutamate synthetase (EC 6.3.2.9), encoded by HMPREF0908_RS03000.
- meso-2,6-Diaminoheptanedioate + ATP + UDP-N-acetylmuramoyl-L-alanyl-D-glutamate → ADP + H+ + phosphate + UDP-N-acetylmuramoyl-L-alanyl-D-gamma-glutamyl-meso-2,6-diaminopimelate in the cytosol. UDP-N-acetylmuramoyl-L-alanyl-D-glutamyl-meso-2,6-diaminopimelate synthetase (EC 6.3.2.13), encoded by HMPREF0908_RS03015.
- D-Alanyl-D-alanine + ATP + UDP-N-acetylmuramoyl-L-alanyl-D-gamma-glutamyl-meso-2,6-diaminopimelate → ADP + H+ + phosphate + UDP-N-acetylmuramoyl-L-alanyl-D-glutamyl-meso-2,6-diaminopimeloyl-D-alanyl-D-alanine in the cytosol. UDP-N-acetylmuramoyl-L-alanyl-D-glutamyl-meso-2,6-diaminopimeloyl-D-alanyl-D-alanine synthetase (EC 6.3.2.15), no gene assigned.
- Undecaprenyl phosphate + UDP-N-acetylmuramoyl-L-alanyl-D-glutamyl-meso-2,6-diaminopimeloyl-D-alanyl-D-alanine → Undecaprenyl-diphospho-N-acetylmuramoyl-L-alanyl-D-glutamyl-meso-2,6-diaminopimeloyl-D-alanyl-D-alanine + UMP in the cytosol. phospho-N-acetylmuramoyl-pentapeptide-transferase (meso-2,6-diaminopimelate) (EC 2.7.8.13), encoded by HMPREF0908_RS03005.
- UDP-N-acetyl-alpha-D-glucosamine(2-) + Undecaprenyl-diphospho-N-acetylmuramoyl-L-alanyl-D-glutamyl-meso-2,6-diaminopimeloyl-D-alanyl-D-alanine → H+ + Undecaprenyl-diphospho-N-acetylmuramoyl-(N-acetylglucosamine)-L-ala-D-glu-meso-2,6-diaminopimeloyl-D-ala-D-ala + UDP in the cytosol. UDP-N-acetylglucosamine-N-acetylmuramyl-(pentapeptide)pyrophosphoryl-undecaprenol N-acetylglucosamine transferase (EC 2.4.1.227), encoded by HMPREF0908_RS02995.
- Peptidoglycan polymer (n-1 subunits) + H+ + Undecaprenyl-diphospho-N-acetylmuramoyl-(N-acetylglucosamine)-L-ala-D-glu-meso-2,6-diaminopimeloyl-D-ala-D-ala → Peptidoglycan polymer (n subunits) + CO2 + Undecaprenyl diphosphate in the cytosol. Peptidoglycan subunit synthesis, encoded by HMPREF0908_RS01790 or HMPREF0908_RS00470.
- H2O + Undecaprenyl diphosphate → H+ + phosphate + Undecaprenyl phosphate in the cytosol. undecaprenyl-diphosphatase (EC 3.6.1.27), encoded by HMPREF0908_RS00730.
- UDP-N-acetyl-alpha-D-glucosamine(2-) + Undecaprenyl phosphate → UMP + Undecaprenyl diphospho N-acetyl-glucosamine in the cytosol. UDP-N-acetylglucosamine:undecaprenylphosphate N-acetylglucosamine -1-phosphate transferase (EC 2.7.8.33), encoded by HMPREF0908_RS04290 or HMPREF0908_RS04565.
- UDP-N-acetylmuramoyl-L-alanyl-gamma-D-glutamyl-L-lysyl-D-alanyl-D-alanine + Undecaprenyl phosphate → Undecaprenyl-diphospho-N-acetylmuramoyl-L-alanyl-gamma-D-glutamyl-L-lysyl-D-alanyl-D-alanine + UMP in the cytosol. phospho-N-acetylmuramoyl-pentapeptide-transferase (gamma-glutamate) (EC 2.7.8.13), encoded by HMPREF0908_RS03005.
- Undecaprenyl-diphospho-N-acetylmuramoyl-L-alanyl-gamma-D-glutamyl-L-lysyl-D-alanyl-D-alanine + UDP-N-acetyl-alpha-D-glucosamine(2-) → H+ + Undecaprenyl-diphospho-N-acetylmuramoyl-(N-acetylglucosamine)-L-alanyl-gamma-D-glutamyl-L-lysyl-D-alanyl-D-alanine + UDP in the cytosol. UDP-N-acetylglucosamine-N-acetylmuramyl-(pentapeptide)pyrophosphoryl-undecaprenol N-acetylglucosamine transferase (EC 2.4.1.227), encoded by HMPREF0908_RS02995.
- Farnesyl diphosphate + 8 Isopentenyl diphosphate → 8 Diphosphate + Undecaprenyl diphosphate in the cytosol. Undecaprenyl diphosphate synthase (EC 2.5.1.31), encoded by HMPREF0908_RS00060.

Genes: HMPREF0908_RS04290, HMPREF0908_RS04565, HMPREF0908_RS09435, HMPREF0908_RS01365, HMPREF0908_RS01025, HMPREF0908_RS03005, HMPREF0908_RS01790, HMPREF0908_RS00470, HMPREF0908_RS03690, HMPREF0908_RS02120, HMPREF0908_RS07485, HMPREF0908_RS08480, HMPREF0908_RS03015, HMPREF0908_RS02995, HMPREF0908_RS03000, HMPREF0908_RS02990, HMPREF0908_RS00535, HMPREF0908_RS00730, HMPREF0908_RS00060

Subsystem: Cell wall biosynthesis